A KEGG organism pathway
Organism: Oceanicaulis alexandrii (Prokaryotes > Bacteria > Alphaproteobacteria > Oceanicaulis)
Projected from a reference pathway through KEGG orthologs, so not all of it need apply to this organism.
Only part of this genome's gene assignments is listed here.

Reactions
* Phosphatidate => CDP-diacylglycerol. CTP + Phosphatidate <=> Diphosphate + CDP-diacylglycerol (R01799, EC 2.7.7.41). Catalysed by phosphatidate cytidylyltransferase: ABWI01_00905.
* sn-Glycero-3-phosphocholine => sn-Glycerol 3-phosphate + Choline. sn-Glycero-3-phosphocholine + H2O <=> Choline + sn-Glycerol 3-phosphate (R01030, EC 3.1.4.46). Catalysed by glycerophosphoryl diester phosphodiesterase: ABWI01_08920, ABWI01_09510.
* sn-Glycerol 3-phosphate <=> Glycerone phosphate. sn-Glycerol 3-phosphate + NAD+ <=> Glycerone phosphate + NADH + H+ (R00842, EC 1.1.1.94). Catalysed by glycerol-3-phosphate dehydrogenase (NAD(P)+): ABWI01_08210.
* 1-Acyl-sn-glycerol 3-phosphate => Phosphatidate. Phosphatidate + CoA <=> 1-Acyl-sn-glycerol 3-phosphate + Acyl-CoA (R02241, EC 2.3.1.51). Catalysed by 1-acyl-sn-glycerol-3-phosphate acyltransferase: ABWI01_00255, ABWI01_00265, ABWI01_06550.
* sn-Glycerol 3-phosphate <=> Glycerone phosphate. sn-Glycerol 3-phosphate + NADP+ <=> Glycerone phosphate + NADPH + H+ (R00844, EC 1.1.1.94). Catalysed by glycerol-3-phosphate dehydrogenase (NAD(P)+): ABWI01_08210.
* sn-Glycerol 3-phosphate => 1-Acyl-sn-glycerol 3-phosphate. Acyl phosphate + sn-Glycerol 3-phosphate <=> 1-Acyl-sn-glycerol 3-phosphate + Orthophosphate (R12241, EC 2.3.1.275). Catalysed by acyl phosphate:glycerol-3-phosphate acyltransferase: plsY (ABWI01_02240).
* sn-Glycero-3-phosphoethanolamine => Ethanolamine + sn-Glycerol 3-phosphate. sn-Glycero-3-phosphoethanolamine + H2O <=> Ethanolamine + sn-Glycerol 3-phosphate (R01470, EC 3.1.4.46). Catalysed by glycerophosphoryl diester phosphodiesterase: ABWI01_08920, ABWI01_09510.
* CDP-diacylglycerol => Phosphatidylglycerophosphate. CDP-diacylglycerol + sn-Glycerol 3-phosphate <=> CMP + Phosphatidylglycerophosphate (R01801, EC 2.7.8.5). Catalysed by CDP-diacylglycerol---glycerol-3-phosphate 3-phosphatidyltransferase: pgsA (ABWI01_00175).

This pathway is Glycerophospholipid metabolism - Oceanicaulis alexandrii.
KEGG pathway oax00564
Class: Metabolism > Lipid metabolism
